A KEGG organism pathway
Organism: Sinomonas cyclohexanicum (Prokaryotes > Bacteria > Actinomycetota > Sinomonas)
The steps and any description are KEGG's general ones. This genome's genes are matched to them by orthology.

## Reactions
Decaprenol phosphate + UDP-N-acetyl-D-glucosamine => GlcNAc-pyrophosphoryldecaprenol. UDP-N-acetyl-D-glucosamine + Decaprenol phosphate <=> UMP + GlcNAc-pyrophosphoryldecaprenol (R12075, EC 2.7.8.35). Catalysed by UDP-GlcNAc:undecaprenyl-phosphate/decaprenyl-phosphate GlcNAc-1-phosphate transferase: SCMU_25270.
Glycolipid 4 => Glycolipid 5. UDP-alpha-D-galactofuranose + Glycolipid 4 <=> UDP + Glycolipid 5 (R12080, EC 2.4.1.288). Catalysed by galactofuranosylgalactofuranosylrhamnosyl-N-acetylglucosaminyl-diphospho-decaprenol beta-1,5/1,6-galactofuranosyltransferase: SCMU_26160.

Name of this pathway: Arabinogalactan biosynthesis - Mycobacterium - Sinomonas cyclohexanicum
KEGG pathway ccyc00572
Class: Metabolism > Glycan biosynthesis and metabolism

Just like lipoarabinomannan (map00571), arabinogalactan (AG) is a major heteropolysaccharide found on the mycobacterium cell wall. AG consists of a linear galactan chain of galactofuranosyl (Galf) residues covalently connected to peptidoglycan (PG), with branches of three similar arabinan chains comprising arabinofuranosyl (Araf) residues. The non-reducing ends of arabinans are often covalently attached to the long fatty acids of mycolic acids. Thus, the covalently linked network of PG and mycolylated AG, termed the mycolyl-arabinogalactan-peptidoglycan (mAGP) complex, forms an exceptionally robust cell wall and provides a permeability barrier to antibiotics.
